Tetrahydrofolate biosynthesis in Burkholderia mayonis

Class: Cofactor biosynthesis. Proteins placed by automatic annotation (unreviewed entries).

Sub-pathway: 7,8-dihydrofolate from 2-amino-4-hydroxy-6-hydroxymethyl-7,8-dihydropteridine diphosphate and 4-aminobenzoate
Step 1 of 2: dihydropteroate synthase (EC 2.5.1.15). Genes: WS70_10935 (A0A1B4FIQ3)
  (7,8-dihydropterin-6-yl)methyl diphosphate + 4-aminobenzoate = 7,8-dihydropteroate + diphosphate [RHEA:19949]
Step 2 of 2: tetrahydrofolate synthase (EC 6.3.2.17); dihydrofolate synthase (EC 6.3.2.12). Genes: WS70_25900 (A0A1B4FQ78)
  (6S)-5,6,7,8-tetrahydrofolyl-(gamma-L-Glu)(n) + L-glutamate + ATP = (6S)-5,6,7,8-tetrahydrofolyl-(gamma-L-Glu)(n+1) + ADP + phosphate + H(+) [RHEA:10580]
  7,8-dihydropteroate + L-glutamate + ATP = 7,8-dihydrofolate + ADP + phosphate + H(+) [RHEA:23584]
  10-formyltetrahydrofolyl-(gamma-L-Glu)(n) + L-glutamate + ATP = 10-formyltetrahydrofolyl-(gamma-L-Glu)(n+1) + ADP + phosphate + H(+) [RHEA:51904]
  (6R)-5,10-methylenetetrahydrofolyl-(gamma-L-Glu)(n) + L-glutamate + ATP = (6R)-5,10-methylenetetrahydrofolyl-(gamma-L-Glu)(n+1) + ADP + phosphate + H(+) [RHEA:51912]

Sub-pathway: 5,6,7,8-tetrahydrofolate from 7,8-dihydrofolate
Step 1 of 1: dihydrofolate reductase (EC 1.5.1.3). Genes: WS70_12440 (A0A1B4FFS2)
  (6S)-5,6,7,8-tetrahydrofolate + NADP(+) = 7,8-dihydrofolate + NADPH + H(+) [RHEA:15009]

Not placed at a step:
Other members. Genes: WS70_03600 (A0A1B4FBL3)
